MapMan bin: Photosynthesis > photophosphorylation > photosystem I > PS-I complex > component PsaF
Species: Oropetium thomaeum
Database: MapMan bin assignment (PLAZA 5.0)
Identifier: 1.1.4.2.6
Parent bin: Photosynthesis > photophosphorylation > photosystem I > PS-I complex

Genes assigned to this bin (2):
- Ot_Chr2_g17254
- Ot_Chr4_g07756
